A KEGG organism pathway
Organism: Brachyspira hyodysenteriae ATCC 27164 (Prokaryotes > Bacteria > Spirochaetota > Brachyspira)
Genes are placed on KEGG's reference pathway by orthology. The organism may not use every step.

## Reactions
  trans,trans-Farnesyl diphosphate => Presqualene diphosphate. 2 trans,trans-Farnesyl diphosphate <=> Diphosphate + Presqualene diphosphate (R00702, EC 2.5.1.21). Catalysed by farnesyl-diphosphate farnesyltransferase: BHYOB78_09595.
  Presqualene diphosphate => Squalene. Presqualene diphosphate + NADPH + H+ <=> Diphosphate + Squalene + NADP+ (R02872, EC 2.5.1.21). Catalysed by farnesyl-diphosphate farnesyltransferase: BHYOB78_09595.

Name of this pathway: Steroid biosynthesis - Brachyspira hyodysenteriae ATCC 27164
KEGG pathway bhd00100
Class: Metabolism > Lipid metabolism
